MapMan bin: External stimuli response > temperature > sensing and signalling > transcriptional coactivator (HEMERA)
Species: Cucumis sativus L.
Database: MapMan bin assignment (PLAZA 5.0)
Identifier: 26.4.1.3
Parent bin: External stimuli response > temperature > sensing and signalling

Genes assigned to this bin (1):
- CsaV3_6G052070
